MapMan bin: Vesicle trafficking > post-Golgi trafficking > vesicle tethering > RAB5-RAB7-dependent pathway
Species: Olea europaea
Database: MapMan bin assignment (PLAZA 5.0)
Identifier: 22.3.4.5
Parent bin: Vesicle trafficking > post-Golgi trafficking > vesicle tethering
Child terms with annotated genes: Vesicle trafficking > post-Golgi trafficking > vesicle tethering > RAB5-RAB7-dependent pathway > small GTPase (RAB5) (4); Vesicle trafficking > post-Golgi trafficking > vesicle tethering > RAB5-RAB7-dependent pathway > RAB5 nucleotide exchange factor (VPS9) (2); Vesicle trafficking > post-Golgi trafficking > vesicle tethering > RAB5-RAB7-dependent pathway > RAB5 canonical effector (EREX) (3); Vesicle trafficking > post-Golgi trafficking > vesicle tethering > RAB5-RAB7-dependent pathway > RAB5 plant-specific effector (PUF2) (3); Vesicle trafficking > post-Golgi trafficking > vesicle tethering > RAB5-RAB7-dependent pathway > MON1-CCZ1 RAB7 nucleotide exchange factor complex (3)

Vesicle trafficking > post-Golgi trafficking > vesicle tethering > RAB5-RAB7-dependent pathway > small GTPase (RAB5) (4):
Oeu063114.1, Oeu033876.1, Oeu060338.1, Oeu012516.1

Vesicle trafficking > post-Golgi trafficking > vesicle tethering > RAB5-RAB7-dependent pathway > RAB5 nucleotide exchange factor (VPS9) (2):
Oeu001990.2 Oeu039582.2

Vesicle trafficking > post-Golgi trafficking > vesicle tethering > RAB5-RAB7-dependent pathway > RAB5 canonical effector (EREX) (3):
Oeu060147.1, Oeu010900.1, Oeu056068.1

Vesicle trafficking > post-Golgi trafficking > vesicle tethering > RAB5-RAB7-dependent pathway > RAB5 plant-specific effector (PUF2) (3):
Oeu031875.1, Oeu031876.1, Oeu057550.2

Vesicle trafficking > post-Golgi trafficking > vesicle tethering > RAB5-RAB7-dependent pathway > MON1-CCZ1 RAB7 nucleotide exchange factor complex (3):
- Oeu030188.3
- Oeu059514.1
- Oeu036123.1
